L-histidine biosynthesis in Frisingicoccus caecimuris

Class: Amino-acid biosynthesis. Proteins placed by automatic annotation (unreviewed entries).

Sub-pathway: L-histidine from 5-phospho-alpha-D-ribose 1-diphosphate
Step 1 of 9: ATP phosphoribosyltransferase (EC 2.4.2.17). Genes: hisG (EV212_10195, A0A4R2LIT6)
  1-(5-phospho-beta-D-ribosyl)-ATP + diphosphate = 5-phospho-alpha-D-ribose 1-diphosphate + ATP [RHEA:18473]
Step 3 of 9: phosphoribosyl-AMP cyclohydrolase (EC 3.5.4.19); phosphoribosyl-ATP diphosphatase (EC 3.6.1.31). Genes: hisI (EV212_10191, A0A4R2LF91)
  1-(5-phospho-beta-D-ribosyl)-5'-AMP + H2O = 1-(5-phospho-beta-D-ribosyl)-5-[(5-phospho-beta-D-ribosylamino)methylideneamino]imidazole-4-carboxamide [RHEA:20049]
  1-(5-phospho-beta-D-ribosyl)-ATP + H2O = 1-(5-phospho-beta-D-ribosyl)-5'-AMP + diphosphate + H(+) [RHEA:22828]
Step 4 of 9: 1-(5-phosphoribosyl)-5-[(5-phosphoribosylamino)methylideneamino]imidazole-4-carboxamide isomerase (EC 5.3.1.16). Genes: hisA (EV212_10192, A0A4R2LE11)
  1-(5-phospho-beta-D-ribosyl)-5-[(5-phospho-beta-D-ribosylamino)methylideneamino]imidazole-4-carboxamide = 5-[(5-phospho-1-deoxy-D-ribulos-1-ylimino)methylamino]-1-(5-phospho-beta-D-ribosyl)imidazole-4-carboxamide [RHEA:15469]
Step 5 of 9: imidazole glycerol-phosphate synthase (EC 4.3.2.10). Genes: hisF (EV212_11723, A0A4R2LS24)
  5-[(5-phospho-1-deoxy-D-ribulos-1-ylimino)methylamino]-1-(5-phospho-beta-D-ribosyl)imidazole-4-carboxamide + L-glutamine = D-erythro-1-(imidazol-4-yl)glycerol 3-phosphate + 5-amino-1-(5-phospho-beta-D-ribosyl)imidazole-4-carboxamide + L-glutamate + H(+) [RHEA:24793]
Step 5 of 9: imidazole glycerol-phosphate synthase (EC 4.3.2.10); glutaminase (EC 3.5.1.2). Genes: hisH (EV212_11724, A0A4R2LDE3)
  5-[(5-phospho-1-deoxy-D-ribulos-1-ylimino)methylamino]-1-(5-phospho-beta-D-ribosyl)imidazole-4-carboxamide + L-glutamine = D-erythro-1-(imidazol-4-yl)glycerol 3-phosphate + 5-amino-1-(5-phospho-beta-D-ribosyl)imidazole-4-carboxamide + L-glutamate + H(+) [RHEA:24793]
  L-glutamine + H2O = L-glutamate + NH4(+) [RHEA:15889]
Step 6 of 9: imidazoleglycerol-phosphate dehydratase (EC 4.2.1.19). Genes: hisB (EV212_10193, A0A4R2M011)
  D-erythro-1-(imidazol-4-yl)glycerol 3-phosphate = 3-(imidazol-4-yl)-2-oxopropyl phosphate + H2O [RHEA:11040]
Step 7 of 9: histidinol-phosphate transaminase (EC 2.6.1.9). Genes: hisC (EV212_11175, A0A4R2LGD3)
  L-histidinol phosphate + 2-oxoglutarate = 3-(imidazol-4-yl)-2-oxopropyl phosphate + L-glutamate [RHEA:23744]
Step 8 of 9: histidinol-phosphatase (EC 3.1.3.15). Genes: EV212_101139 (A0A4R2LIX1)
  L-histidinol phosphate + H2O = L-histidinol + phosphate [RHEA:14465]
Step 9 of 9: histidinol dehydrogenase (EC 1.1.1.23). Genes: hisD (EV212_10194, A0A4R2LL12)
  L-histidinol + 2 NAD(+) + H2O = L-histidine + 2 NADH + 3 H(+) [RHEA:20641]

Not placed at a step:
Other members. Genes: hisZ (EV212_10196, A0A4R2LQG0)
